Organism: Roseomonas mucosa. Proteins placed by automatic annotation (unreviewed entries).

Member: phenylacetate--CoA ligase (EC 6.2.1.30). Genes: APZ41_007620 (A0A1S8D628)
  2-phenylacetate + ATP + CoA = phenylacetyl-CoA + AMP + diphosphate [RHEA:20956]

Pathway: phenylacetate degradation (aromatic compound metabolism) in Roseomonas mucosa.
